Glycine biosynthesis in Algoriphagus faecimaris

Class: Amino-acid biosynthesis. Proteins placed by automatic annotation (unreviewed entries).

Sub-pathway: glycine from L-serine
Step 1 of 1: glycine hydroxymethyltransferase (EC 2.1.2.1). Genes: glyA (SAMN04488104_100453, A0A1G6NS79)
  (6R)-5,10-methylene-5,6,7,8-tetrahydrofolate + glycine + H2O = (6S)-5,6,7,8-tetrahydrofolate + L-serine [RHEA:15481]
